TIMELESS: predicted functional interactions
Reactome functional interaction network. Organism: Homo sapiens.

TIMELESS has a predicted functional interaction (classifier score) with ATAD5 (0.95), AURKA (0.95), AURKB (0.92), BIRC5 (0.90), BRCA2 (0.91), BUB1 (0.96), BUB1B (0.97), C1D (0.92), CCNA2 (0.93), CCNB1 (0.93), CCNB2 (0.93), CCNE2 (0.91), CCNF (0.90), CDC20 (0.91), CDC25A (0.92), CDC45 (0.98), CDC6 (0.97), CDC7 (0.91), CDCA2 (0.88), CDCA5 (0.92), CDCA8 (0.91), CDK1 (0.95), CDK2 (0.93), CENPA (0.91), CENPE (0.91), CENPF (0.95), CHAF1A (0.95), CHAF1B (0.94), DEPDC1 (0.89), DONSON (0.90), DTL (0.96), ECT2 (0.92), EME1 (0.89), ERCC6L (0.96), EZH2 (0.91), FANCA (0.91), FANCD2 (0.96), FANCG (0.94), FANCI (0.95), FBXO5 (0.92), FEN1 (0.91), FOXM1 (0.96), GINS4 (0.89), H2AX (0.95), HELLS (0.93), KIF11 (0.97), KIF14 (0.92), KIF18B (0.96), KIF23 (0.92), KIF2C (0.91), KIFC1 (0.95), KNL1 (0.90), KNTC1 (0.92), MAD2L1 (0.92), MCM10 (0.97), MCM4 (0.89), MCM5 (0.90), MCM7 (0.99), MCM8 (0.92), MSH2 (0.89), MSH6 (0.92), NCAPD2 (0.95), NCAPG (0.94), NCAPG2 (0.95), NCAPH (0.96), NDC80 (0.90), NEK2 (0.91), NUF2 (0.93), NUSAP1 (0.94), OIP5 (0.93), PARP1 (0.91), PARPBP (0.92), PBRM1 (0.89), PCNA (0.93), PLK1 (0.95), POLA1 (0.91), POLD1 (0.92), POLD3 (0.94), POLE (0.97), POLE2 (0.97), POLQ (0.95), PRC1 (0.95), RACGAP1 (0.95), RAD51 (0.94), RAD51AP1 (0.94), RAD54B (0.89), RAD54L (0.96), RECQL4 (0.96), RECQL5 (0.92), SGO1 (0.95), SKA3 (0.93), SMC2 (0.90), SMC6 (0.90), SPAG5 (0.95), SPC25 (0.90), SSRP1 (0.96), SUPT16H (0.88), TACC3 (0.88), TICRR (0.95), TOP2A (0.96), TPX2 (0.96), TRIM28 (0.93), UBE2T (0.88), UHRF1 (0.95), USP1 (0.89), WDHD1 (0.99), WDR76 (0.94), XRCC2 (0.92), ZWILCH (0.89), ZWINT (0.95).